Pathway: Photosynthesis - Physcomitrium patens (spreading earthmoss)
KEGG pathway ppp00195
Organism: Physcomitrium patens (spreading earthmoss) (Eukaryotes > Plants > other Land plants > Mosses)
Genes are placed on KEGG's reference pathway by orthology. The organism may not use every step.
Class: Metabolism > Energy metabolism

Reactions
* Plastoquinone + H2O => Plastoquinol + Oxygen. 2 H2O + 2 Plastoquinone + 4 hn <=> Oxygen + 2 Plastoquinol (R09503, EC 1.10.3.9). Catalysed by photosystem II P680 reaction center D1 protein: psbA (2546772); photosystem II P680 reaction center D2 protein: psbD (2546710).
* Reduced plastocyanin + Oxidized ferredoxin => Oxidized plastocyanin + Reduced ferredoxin. Reduced plastocyanin + Oxidized ferredoxin + hn <=> Oxidized plastocyanin + Reduced ferredoxin (R09542, EC 1.97.1.12). Catalysed by photosystem I P700 chlorophyll a apoprotein A1: psaA (2546733); photosystem I P700 chlorophyll a apoprotein A2: psaB (2546723); photosystem I iron-sulfur center: psaC (2546790).

Other genes on the map
* psbB (2546696): photosystem II 47 kDa protein [K02704]
* psbC (2546821): photosystem II 44 kDa protein [K02705]
* psbE (2546812): photosystem II protein V [K02707]
* psbF (2546773): photosystem II protein VI [K02708]
* psbH (2546702): photosystem II protein H [K02709]
* psbI (2546798): photosystem II protein I [K02710]
* psbJ (2546770): photosystem II protein J [K02711]
* psbK (2546783): photosystem II protein K [K02712]
* psbL (2546816): photosystem II protein L [K02713]
* psbM (2546781): photosystem II protein M [K02714]
* 112277985: oxygen-evolving enhancer protein 1, chloroplastic-like [K02716]
* 112280608: oxygen-evolving enhancer protein 1, chloroplastic-like [K02716]
* 112281516: oxygen-evolving enhancer protein 1, chloroplastic-like [K02716]
* 112290635: oxygen-evolving enhancer protein 1, chloroplastic-like [K02716]
* 112274966: psbP-like protein 1, chloroplastic [K02717]
* 112278725: oxygen-evolving enhancer protein 2, chloroplastic-like [K02717]
* 112278047: oxygen-evolving enhancer protein 2, chloroplastic-like [K02717]
* 112289081: LOW QUALITY PROTEIN: putative oxygen-evolving enhancer protein 2-2 [K02717]
* 112288622: oxygen-evolving enhancer protein 2, chloroplastic-like [K02717]
* 112284805: oxygen-evolving enhancer protein 2, chloroplastic-like [K02717]
* 112280626: oxygen-evolving enhancer protein 3-1, chloroplastic-like [K08901]
* 112282949: oxygen-evolving enhancer protein 3-1, chloroplastic-like [K08901]
* 112290888: oxygen-evolving enhancer protein 3-1, chloroplastic-like [K08901]
* 112278450: photosystem II 10 kDa polypeptide, chloroplastic-like [K03541]
* 112278451: photosystem II 10 kDa polypeptide, chloroplastic-like [K03541]
* 112282976: photosystem II 10 kDa polypeptide, chloroplastic-like [K03541]
* 112293479: photosystem II 10 kDa polypeptide, chloroplastic-like [K03541]
* 112273588: photosystem II 22 kDa protein, chloroplastic-like [K03542]
* psbT (2546795): photosystem II protein T [K02718]
* 112275174: photosystem II reaction center W protein, chloroplastic-like [K02721]
* 112275190: photosystem II reaction center W protein, chloroplastic-like [K02721]
* 112295382: photosystem II reaction center W protein, chloroplastic-like [K02721]
* 112295383: photosystem II reaction center W protein, chloroplastic-like [K02721]
* 112276039: uncharacterized protein LOC112276039 [K02723]
* 112276417: uncharacterized protein LOC112276417 [K02723]
* psbZ (2546811): photosystem II protein Z [K02724]
* 112286755: photosystem II repair protein PSB27-H1, chloroplastic-like [K08902]
* 112284665: photosystem II reaction center PSB28 protein, chloroplastic-like [K08903]
* 112289131: photosystem II reaction center PSB28 protein, chloroplastic-like [K08903]
* 112280092: photosystem I reaction center subunit II, chloroplastic-like [K02692]
* 112284129: photosystem I reaction center subunit II, chloroplastic-like [K02692]
* 112290159: photosystem I reaction center subunit II, chloroplastic-like [K02692]
* 112293225: photosystem I reaction center subunit II, chloroplastic-like [K02692]
* 112273668: photosystem I reaction center subunit IV, chloroplastic-like [K02693]
* 112275967: photosystem I reaction center subunit IV, chloroplastic-like [K02693]
* 112277048: photosystem I reaction center subunit IV, chloroplastic-like [K02693]
* 112274119: photosystem I reaction center subunit III-like [K02694]
* 112275231: photosystem I reaction center subunit III-like [K02694]
* 112288221: photosystem I reaction center subunit III-like [K02694]
* 112295343: photosystem I reaction center subunit III-like [K02694]
* 112286277: photosystem I reaction center subunit V, chloroplastic-like [K08905]
* 112292701: photosystem I reaction center subunit V, chloroplastic-like [K08905]
* 112286609: photosystem I reaction center subunit VI, chloroplastic-like [K02695]
* 112292240: photosystem I reaction center subunit VI-2, chloroplastic-like [K02695]
* psaI (2546754): photosystem I subunit VIII [K02696]
* psaJ (2546769): photosystem I subunit IX [K02697]
* 112280125: photosystem I reaction center subunit psaK, chloroplastic-like [K02698]
* 112290531: photosystem I reaction center subunit psaK, chloroplastic-like [K02698]
* 112278485: photosystem I reaction center subunit XI, chloroplastic-like [K02699]
* 112282532: photosystem I reaction center subunit XI, chloroplastic-like [K02699]
* 112293477: photosystem I reaction center subunit XI, chloroplastic-like [K02699]
* psaM (2546793): photosystem I subunit XII [K02700]
* 112292580: photosystem I subunit O-like [K14332]
* petA (2546820): cytochrome f [K02634]
* petB (2546708): cytochrome b6 [K02635]
* petD (2546703): cytochrome b6/f complex subunit IV [K02637]
* petG (2546707): cytochrome b6/f complex subunit V [K02640]
* petN (2546791): cytochrome b6/f complex subunit VIII [K03689]
* 112272722: plastocyanin, chloroplastic [K02638]
* 112274486: plastocyanin, chloroplastic-like [K02638]
* 112295042: plastocyanin, chloroplastic-like [K02638]
* 112279978: ferredoxin-like [K02639]
* 112279979: ferredoxin-like [K02639]
* 112281755: ferredoxin, chloroplastic-like [K02639]
* 112281860: ferredoxin, chloroplastic [K02639]
* 112281692: ferredoxin, chloroplastic [K02639]
* 112288064: ferredoxin-2-like [K02639]
* 112293045: uncharacterized protein LOC112293045 [K02639]
* 112294492: uncharacterized protein LOC112294492 [K02639]
* 112294802: uncharacterized protein LOC112294802 [K02639]
* 112288074: uncharacterized protein LOC112288074 [K02639]
* 112272760: ferredoxin--NADP reductase, embryo isozyme, chloroplastic-like [K02641; EC 1.18.1.2]
* 112286645: ferredoxin--NADP reductase, embryo isozyme, chloroplastic-like [K02641; EC 1.18.1.2]
* 112286667: ferredoxin--NADP reductase, embryo isozyme, chloroplastic-like [K02641; EC 1.18.1.2]
* 112290430: cytochrome c6-like isoform X1 [K08906]
* atpE (2546801): ATP synthase CF1 epsilon subunit [K02114]
* atpB (2546734): ATP synthase CF1 beta subunit [K02112; EC 7.1.2.2, 7.2.2.1]
* 112281398: ATP synthase gamma chain 1, chloroplastic-like [K02115]
* 112286006: ATP synthase gamma chain 1, chloroplastic-like [K02115]
* 112289867: ATP synthase gamma chain 1, chloroplastic-like [K02115]
* atpA (2546698): ATP synthase CF1 alpha subunit [K02111; EC 7.1.2.2, 7.2.2.1]
* 112275884: ATP synthase subunit delta, chloroplastic-like [K02113]
* 112275487: ATP synthase subunit delta, chloroplastic-like [K02113]
* 112276635: ATP synthase subunit delta, chloroplastic-like [K02113]
* 112282925: ATP synthase subunit b', chloroplastic-like [K02109]
* atp8 (3989096): ATPase subunit 8 [K02109]
* atpF (2546752): ATP synthase CF0 B subunit [K02109]
* atpH (2546804): ATP synthase CF0 C subunit [K02110]
* atpI (2546806): ATP synthase CF0 A subunit [K02108]

Modules complete in this genome
* F-type ATPase, prokaryotes and chloroplasts (M00157)
* Photosystem II (M00161)
* Photosystem I (M00163)
